Heparan sulfate biosynthesis in Galleria mellonella

Class: Glycan metabolism. Proteins placed by automatic annotation (unreviewed entries).

Member: protein xylosyltransferase (EC 2.4.2.26). Genes: LOC113521500 (A0A6J1X7T5)
  L-seryl-[protein] + UDP-alpha-D-xylose = 3-O-(beta-D-xylosyl)-L-seryl-[protein] + UDP + H(+) [RHEA:50192]
Other members. Genes: LOC113511971 (A0A6J1WDX0)
